A KEGG organism pathway
Organism: Vibrio fluvialis (Prokaryotes > Bacteria > other Gammaproteobacteria > Vibrio)
Derived from the reference map by orthology, which does not show that the pathway is active here.
Only part of this genome's gene assignments is listed here.

## Reaction sequence 1
Step 1: D-Galactose <=> alpha-D-Galactose (R10619, EC 5.1.3.3). Catalysed by aldose 1-epimerase: AL536_04040, galM (AL536_17445).
Step 2: alpha-D-Galactose => alpha-D-Galactose 1-phosphate. ATP + alpha-D-Galactose <=> ADP + alpha-D-Galactose 1-phosphate (R01092, EC 2.7.1.6). Catalysed by galactokinase: AL536_09730.
Step 3: alpha-D-Galactose 1-phosphate + UDP-glucose <=> UDP-alpha-D-galactose + D-Glucose 1-phosphate. UDP-glucose + alpha-D-Galactose 1-phosphate <=> D-Glucose 1-phosphate + UDP-alpha-D-galactose (R00955, EC 2.7.7.12). Catalysed by UDPglucose--hexose-1-phosphate uridylyltransferase: AL536_09725.
Step 4: UDP-alpha-D-galactose <=> UDP-glucose. UDP-glucose <=> UDP-alpha-D-galactose (R00291, EC 5.1.3.2). Catalysed by UDP-glucose 4-epimerase: galE (AL536_01975), galE (AL536_09720).

## Further reactions
- D-Tagatose 6-phosphate <=> D-Tagatose 1,6-bisphosphate. D-Tagatose 6-phosphate + ATP <=> D-Tagatose 1,6-bisphosphate + ADP (R03236, EC 2.7.1.11). Catalysed by 6-phosphofructokinase 1: pfkA (AL536_21550).
- D-Tagatose 6-phosphate <=> D-Tagatose 1,6-bisphosphate. CTP + D-Tagatose 6-phosphate <=> CDP + D-Tagatose 1,6-bisphosphate (R03237, EC 2.7.1.11). Catalysed by 6-phosphofructokinase 1: pfkA.
- D-Tagatose 6-phosphate <=> D-Tagatose 1,6-bisphosphate. UTP + D-Tagatose 6-phosphate <=> UDP + D-Tagatose 1,6-bisphosphate (R03238, EC 2.7.1.11). Catalysed by 6-phosphofructokinase 1: pfkA.
- D-Tagatose 6-phosphate <=> D-Tagatose 1,6-bisphosphate. ITP + D-Tagatose 6-phosphate <=> IDP + D-Tagatose 1,6-bisphosphate (R03239, EC 2.7.1.11). Catalysed by 6-phosphofructokinase 1: pfkA.
- D-Galactose <=> D-Tagatose (R13545, EC 5.3.1.4). Catalysed by L-arabinose isomerase: AL536_20625.
- Lactose => alpha-D-Glucose + D-Galactose. Lactose + H2O <=> alpha-D-Glucose + D-Galactose (R01678, EC 3.2.1.23). Catalysed by beta-galactosidase: lacZ (AL536_13010).
- Galactan => D-Galactose. Galactan + H2O <=> D-Galactose + Galactan (R01105, EC 3.2.1.23). Catalysed by beta-galactosidase: lacZ.
- alpha-D-Galactosyl-(1->3)-1D-myo-inositol <=> D-Galactose + myo-Inositol. alpha-D-Galactosyl-(1->3)-1D-myo-inositol + H2O <=> myo-Inositol + D-Galactose (R01194, EC 3.2.1.22). Catalysed by alpha-galactosidase: AL536_12260.
- Raffinose => Sucrose. Raffinose + H2O <=> D-Galactose + Sucrose (R01103, EC 3.2.1.22). Catalysed by alpha-galactosidase: AL536_12260.
- Sucrose => D-Glucose + D-Fructose. Sucrose + H2O <=> D-Fructose + D-Glucose (R00801, EC 3.2.1.20, 3.2.1.26). Catalysed by alpha-glucosidase: AL536_02195; beta-fructofuranosidase: AL536_11605.
- Raffinose => Melibiose. Raffinose + H2O <=> Melibiose + D-Fructose (R02410, EC 3.2.1.26). Catalysed by beta-fructofuranosidase: AL536_11605.
- Melibiose => D-Galactose + D-Glucose. Melibiose + H2O <=> D-Galactose + D-Glucose (R01101, EC 3.2.1.22). Catalysed by alpha-galactosidase: AL536_12260.
- Stachyose => D-Galactose + Raffinose. Stachyose + H2O <=> Raffinose + D-Galactose (R03634, EC 3.2.1.22). Catalysed by alpha-galactosidase: AL536_12260.
- Stachyose => D-Gal alpha 1->6D-Gal alpha 1->6D-Glucose. Stachyose + H2O <=> D-Gal alpha 1->6D-Gal alpha 1->6D-Glucose + D-Fructose (R03635, EC 3.2.1.26). Catalysed by beta-fructofuranosidase: AL536_11605.
- D-Gal alpha 1->6D-Gal alpha 1->6D-Glucose => Melibiose + D-Galactose. D-Gal alpha 1->6D-Gal alpha 1->6D-Glucose + H2O <=> D-Galactose + Melibiose (R05549, EC 3.2.1.22). Catalysed by alpha-galactosidase: AL536_12260.
- D-Glucose 1-phosphate <=> UDP-glucose. UTP + D-Glucose 1-phosphate <=> Diphosphate + UDP-glucose (R00289, EC 2.7.7.9). Catalysed by UTP--glucose-1-phosphate uridylyltransferase: galU (AL536_18820).
- D-Glucose 1-phosphate <=> alpha-D-Glucose 6-phosphate (R00959, EC 5.4.2.2). Catalysed by phosphoglucomutase: AL536_09990.
- 3-beta-D-Galactosyl-sn-glycerol <=> Glycerol + D-Galactose. 3-beta-D-Galactosyl-sn-glycerol + H2O <=> D-Galactose + Glycerol (R01104, EC 3.2.1.22). Catalysed by alpha-galactosidase: AL536_12260.
- Epimelibiose <=> D-Mannose + D-Galactose. Epimelibiose + H2O <=> D-Mannose + D-Galactose (R01329, EC 3.2.1.22). Catalysed by alpha-galactosidase: AL536_12260.
- Melibiitol <=> D-Sorbitol + D-Galactose. Melibiitol + H2O <=> D-Sorbitol + D-Galactose (R02926, EC 3.2.1.22). Catalysed by alpha-galactosidase: AL536_12260.

Name of this pathway: Galactose metabolism - Vibrio fluvialis
KEGG pathway vfl00052
Class: Metabolism > Carbohydrate metabolism

## Modules complete in this genome
- Galactose degradation, Leloir pathway, galactose => alpha-D-glucose-1P (M00632)
- UDP-Gal biosynthesis, Gal => UDP-Gal (M00554)
